Activation of G protein gated Potassium channels

Organism: Mus musculus
Source: Reactome R-MMU-1296041; GO: positive regulation of potassium ion transmembrane transport (GO:1901381)

Inferred computationally, by protein orthology, from the curated human pathway; names of forms and residue numbers follow that pathway's proteins.

Evidence (PubMed): 20655490

Part of: G protein gated Potassium channels

Steps in order:

(1) Association of GABA B receptor with G protein beta-gamma subunits
Equation: GABBR1:GABBR2:GABA + G-protein beta-gamma complex => GABA B receptor G-protein beta-gamma complex
Compartment: plasma membrane
Enzyme or catalyst: GABBR1:GABBR2:GABA, G protein-coupled GABA receptor activity
Where:
  GABBR1:GABBR2:GABA = complex of GABBR1:GABBR2, GABA
  GABBR1:GABBR2 = complex of GABBR2, GABBR1
  GABA = gamma-aminobutyric acid zwitterion
  G-protein beta-gamma complex = complex of GNB, G-protein gamma subunit
  GNB = any of Gnb1, Gnb2, Gnb3, Gnb4, Gnb5
  G-protein gamma subunit = any of Gng2, GNG3, GNG4, GNG5, GNG7, GNG8, GNGT2, GNG10, GNG11, GNG12, Gng13, GNGT1
  GABA B receptor G-protein beta-gamma complex = complex of GABBR1:GABBR2:GABA, G-protein beta-gamma complex
Evidence (PubMed): 20453851
Follows, from another pathway: GABAB heterodimeric receptor binds GABA (in GABA B receptor activation)
Next: step 2

(2) Binding of Gbeta/gamma to GIRK/Kir3 channels
Equation: GABA B receptor G-protein beta-gamma complex + Kir heterotetramers => GABA B receptor G-protein beta-gamma and Kir3 channel complex
Compartment: plasma membrane
Enzyme or catalyst: GABBR1:GABBR2:GABA, G protein-coupled GABA receptor activity
Where:
  Kir heterotetramers = any of Kir2.1:Kirx.x heterotetramer, Kir3 heterotetramer, Kir4.1:Kir5.1 heterotetramer, Kir4.2:Kir5.1 heterotetramer
  Kir2.1:Kirx.x heterotetramer = complex of 2 Kirx.x that interacts with Kir2.1, 2 KCNJ2
  Kirx.x that interacts with Kir2.1 = any of KCNJ10, KCNJ12, KCNJ4, KCNJ16
  Kir3 heterotetramer = complex of 4 Kir3.x channels
  Kir3.x channels = any of KCNJ3, KCNJ6, KCNJ9, KCNJ5
  Kir4.1:Kir5.1 heterotetramer = complex of 2 KCNJ16, 2 KCNJ10
  Kir4.2:Kir5.1 heterotetramer = complex of 2 KCNJ16, 2 KCNJ15
  GABA B receptor G-protein beta-gamma and Kir3 channel complex = complex of GABA B receptor G-protein beta-gamma complex, Kir heterotetramers
Evidence (PubMed): 20655490
Follows, from another pathway: GABAB heterodimeric receptor binds GABA (in GABA B receptor activation)
Next: step 3

(3) Activation of GIRK/Kir3 Channels
Equation: K+ [cytosol] => K+ [extracellular region]
Enzyme or catalyst: GABA B receptor G-protein beta-gamma and Kir3 channel complex [plasma membrane], G-protein activated inward rectifier potassium channel activity (active unit: Kir heterotetramers)
Evidence (PubMed): 17185339

Genes (29): Gabbr1, Gabbr2, Gnb1, Gnb2, Gnb3, Gnb4, Gnb5, Gng10, Gng11, Gng12, Gng13, Gng2, Gng3, Gng4, Gng5, Gng7, Gng8, Gngt1, Gngt2, Kcnj10, Kcnj12, Kcnj15, Kcnj16, Kcnj2, Kcnj3, Kcnj4, Kcnj5, Kcnj6, Kcnj9